Tetrahydrofolate biosynthesis in Crypturellus soui

Class: Cofactor biosynthesis. Proteins placed by automatic annotation (unreviewed entries).

Sub-pathway: 5,6,7,8-tetrahydrofolate from 7,8-dihydrofolate
Step 1 of 1: dihydrofolate reductase (EC 1.5.1.3). Genes: Dhfr_0 (CRYSOU_R08482, A0A7K4K065)
  (6S)-5,6,7,8-tetrahydrofolate + NADP(+) = 7,8-dihydrofolate + NADPH + H(+) [RHEA:15009]
